Organism: Rattus norvegicus

Ligands in cell-cell communication lists:
1. Cdh2 (Cadherin-2): listed by ConnectomeDB2025; inferred from the human pair; PMID 10662782
2. [this receptor] (Cadherin-4 (Fragment)): listed by ConnectomeDB2025; inferred from the human pair; PMID 1712604
3. Klrg1 (Killer cell lectin-like receptor subfamily G member 1): listed by ConnectomeDB2025; inferred from the human pair; PMID 16461340

Receptor: Cdh4
Protein name: Cadherin-4 (Fragment)